Organism: Diplodia corticola. Proteins placed by automatic annotation (unreviewed entries).

Other members. Genes: BKCO1_8000045 (A0A1J9QKN8), BKCO1_11000126 (A0A1J9R8R3)

Pathway: protein neddylation (protein modification) in Diplodia corticola.
